MapMan bin: RNA processing > organelle machinery > post-transcriptional gene expression regulation > plastidial mRNA processing factor (PPR10)
Species: Punica granatum
Database: MapMan bin assignment (PLAZA 5.0)
Identifier: 16.11.5.3
Parent bin: RNA processing > organelle machinery > post-transcriptional gene expression regulation

Genes assigned to this bin (2):
- PGR044G1733
- PGR142G1622
